One subsystem of Path2Models BMID000000140511, a genome-scale metabolic model of Taeniopygia guttata: 2 reactions and 4 genes.
The model assigns no subsystems; reactions are grouped by the KEGG pathway of their KEGG reaction, so a group may be only a fragment of its pathway. Arrows are two-way because the pipeline did not curate directions.

1. (3S)-3-hydroxyacyl-CoA hydro-lyase, EC 4.2.1.17
   H2O + 2,3-didehydroadipoyl-CoA <=> 3-hydroxyadipyl-CoA  (intracellular)
   Genes: EHHADH or ECHS1 or 100223290 or EHHADH

2. (S)-3-hydroxyacyl-CoA:NAD+ oxidoreductase, EC 1.1.1.157, 1.1.1.35
   H(+) + NADH(2-) + 3-oxoadipyl-CoA(5-) <=> 3-hydroxyadipyl-CoA + NAD(+)  (intracellular)
   Genes: EHHADH or EHHADH or HADH

Genes: EHHADH, ECHS1, 100223290, HADH

Subsystem: Caprolactam degradation